Purine salvage in Pacificitalea manganoxidans DY25

Genome GCF_002504165.1 (Alphaproteobacteria); 5 of 5 orthologous groups present.

- DeoD, Purine-nucleoside phosphorylase (COG0813; EC 2.4.2.1): CBW24_RS13045 (WP_097373843.1, 234 aa)
- XapA, Purine nucleoside phosphorylase (COG0005; EC 2.4.2.1): CBW24_RS13360 (WP_097373873.1, 295 aa)
- Apt, Adenine/guanine phosphoribosyltransferases (COG0503; EC 2.4.2.7): CBW24_RS13370 (WP_088664642.1, 185 aa)
- HptA, Hypoxanthine-guanine phosphoribosyltransferase (COG0634; EC 2.4.2.8): CBW24_RS11220 (WP_088661556.1, 179 aa)
- Hpt1, Hypoxanthine phosphoribosyltransferase (COG2236; EC  2.4.2.8;EC 2.4.2.22): CBW24_RS04520 (WP_088663225.1, 167 aa)
